A KEGG organism pathway
Organism: Caldibacillus thermoamylovorans (Prokaryotes > Bacteria > Bacilli > Caldibacillus)
Projected from a reference pathway through KEGG orthologs, so not all of it need apply to this organism.

Reactions
  L-Tyrosine <=> 3-(4-Hydroxyphenyl)pyruvate. L-Tyrosine + 2-Oxoglutarate <=> 3-(4-Hydroxyphenyl)pyruvate + L-Glutamate (R00734, EC 2.6.1.1, 2.6.1.9). Catalysed by aspartate aminotransferase: CQJ30_11220; histidinol-phosphate aminotransferase: CQJ30_11780, CQJ30_05045.
  Succinate semialdehyde => Succinate. Succinate semialdehyde + NAD+ + H2O <=> Succinate + NADH + H+ (R00713, EC 1.2.1.16). Catalysed by succinate-semialdehyde dehydrogenase / glutarate-semialdehyde dehydrogenase: gabD (CQJ30_03615).
  Succinate semialdehyde => Succinate. Succinate semialdehyde + NADP+ + H2O <=> Succinate + NADPH + H+ (R00714, EC 1.2.1.16, 1.2.1.79). Catalysed by succinate-semialdehyde dehydrogenase / glutarate-semialdehyde dehydrogenase: gabD.
  3,4-Dihydroxyphenylethyleneglycol <=> 3,4-Dihydroxymandelaldehyde. 3,4-Dihydroxyphenylethyleneglycol + NAD+ <=> 3,4-Dihydroxymandelaldehyde + NADH + H+ (R04880, EC 1.1.1.1). Catalysed by S-(hydroxymethyl)glutathione dehydrogenase / alcohol dehydrogenase: CQJ30_01115; acetaldehyde dehydrogenase / alcohol dehydrogenase: CQJ30_12865; alcohol dehydrogenase, propanol-preferring: CQJ30_07260; alcohol dehydrogenase: CQJ30_12900.

Name of this pathway: Tyrosine metabolism - Caldibacillus thermoamylovorans
KEGG pathway bthv00350
Class: Metabolism > Amino acid metabolism
